Glycolysis in Ichthyenterobacterium magnum

Class: Carbohydrate degradation. Proteins placed by automatic annotation (unreviewed entries).

Sub-pathway: D-glyceraldehyde 3-phosphate and glycerone phosphate from D-glucose
Step 2 of 4: glucose-6-phosphate isomerase (EC 5.3.1.9). Genes: pgi (BXY80_0659, A0A420DWH5)
  alpha-D-glucose 6-phosphate = beta-D-fructose 6-phosphate [RHEA:11816]
Step 3 of 4: 6-phosphofructokinase (EC 2.7.1.11). Genes: pfkA (BXY80_1523, A0A420DM20)
  beta-D-fructose 6-phosphate + ATP = beta-D-fructose 1,6-bisphosphate + ADP + H(+) [RHEA:16109]
Step 4 of 4: fructose-bisphosphate aldolase (EC 4.1.2.13). Genes: BXY80_0426 (A0A420DVU4)
  beta-D-fructose 1,6-bisphosphate = D-glyceraldehyde 3-phosphate + dihydroxyacetone phosphate [RHEA:14729]

Sub-pathway: D-glyceraldehyde 3-phosphate from glycerone phosphate
Step 1 of 1: triose-phosphate isomerase (EC 5.3.1.1). Genes: tpiA (BXY80_2633, A0A420DEL6)
  D-glyceraldehyde 3-phosphate = dihydroxyacetone phosphate [RHEA:18585]

Sub-pathway: pyruvate from D-glyceraldehyde 3-phosphate
Step 2 of 5: phosphoglycerate kinase (EC 2.7.2.3). Genes: pgk (BXY80_0910, A0A420DX70)
  (2R)-3-phosphoglycerate + ATP = (2R)-3-phospho-glyceroyl phosphate + ADP [RHEA:14801]
Step 3 of 5: phosphoglycerate mutase (2,3-diphosphoglycerate-dependent) (EC 5.4.2.11); phosphoglycerate mutase (2,3-diphosphoglycerate-independent) (EC 5.4.2.12). Genes: gpmI (BXY80_0386, A0A420DVQ3)
  (2R)-2-phosphoglycerate = (2R)-3-phosphoglycerate [RHEA:15901]
Step 4 of 5: phosphopyruvate hydratase (EC 4.2.1.11). Genes: eno (BXY80_2516, A0A420DFF5)
  (2R)-2-phosphoglycerate = phosphoenolpyruvate + H2O [RHEA:10164]
Step 5 of 5: pyruvate kinase (EC 2.7.1.40). Genes: BXY80_0812 (A0A420DWX9)
  pyruvate + ATP = phosphoenolpyruvate + ADP + H(+) [RHEA:18157]
